(R)-mevalonate biosynthesis in Halohasta litchfieldiae

Class: Metabolic intermediate biosynthesis. Proteins placed by automatic annotation (unreviewed entries).

Sub-pathway: (R)-mevalonate from acetyl-CoA
Step 3 of 3: hydroxymethylglutaryl-CoA reductase (NADPH) (EC 1.1.1.34). Genes: SAMN05444271_1344 (A0A1H6XB40)
  (R)-mevalonate + 2 NADP(+) + CoA = (3S)-3-hydroxy-3-methylglutaryl-CoA + 2 NADPH + 2 H(+) [RHEA:15989]
